glucosinolate biosynthesis from tetrahomomethionine in Paragemmobacter aquarius
Subsystem of Gemmobacter-aquarius (paromita98/RECONSTRUCTION-OF-GENOME-SCALE-METABOLIC-MODEL), a genome-scale metabolic model of Paragemmobacter aquarius. It holds 7 reactions and 2 genes.

1. L-Cysteine hydrogen-sulfide-lyase (deaminating; pyruvate-forming) (rxn00566_c0), EC 4.4.1.1, 4.2.1.15
   H2O + L-Cysteine => H+ + Pyruvate + NH3 + H2S  (cytosol)
   Genes: NZ_CP028918_1_2382662_2381643 or NZ_CP028918_1_3195587_3194559

2. L-Cystine L-Cysteine-lyase (deaminating) (rxn01735_c0), EC 4.4.1.1, 4.2.1.15
   H2O + L-Cystine <=> Pyruvate + NH3 + Thiocysteine  (cytosol)
   Genes: NZ_CP028918_1_2382662_2381643 or NZ_CP028918_1_3195587_3194559

3. Cystathionine L-homocysteine-lyase (deaminating) (rxn00950_c0), EC 4.4.1.13, 4.4.1.6, 4.4.1.8
   H2O + Cystathionine => Pyruvate + NH3 + Homocysteine  (cytosol)

4. Selenocystathionine L-homocysteine-lyase (deaminating) (rxn03379_c0), EC 4.4.1.13, 4.4.1.6, 4.4.1.8
   H2O + Selenocystathionine => Pyruvate + NH3 + Selenohomocysteine  (cytosol)

5. S-Alkyl-L-cysteine alkylthiol-lyase (deaminating) (rxn06282_c0), EC 4.4.1.13, 4.4.1.6, 4.4.1.8
   H2O + H+ + S-Alkyl-L-cysteine => Pyruvate + NH3 + Alkyl thiol  (cytosol)

6. RS-CH2-CH(NH3+)COO- thiol-lyase (deaminating) (rxn06404_c0), EC 4.4.1.13, 4.4.1.6, 4.4.1.8
   H2O + H+ + S-Aryl-L-cysteine => Pyruvate + NH3 + RSH  (cytosol)

7. L-cystathionine L-homocysteine-lyase (deaminating; pyruvate-forming) (rxn15166_c0), EC 4.4.1.13, 4.4.1.6, 4.4.1.8
   H2O + (2R)-2-azaniumyl-4-{[(2R)-2-azaniumyl-2-carboxylatoethyl]sulfanyl}butanoate => Pyruvate + NH3 + Homocysteine  (cytosol)

Genes: NZ_CP028918_1_2382662_2381643, NZ_CP028918_1_3195587_3194559